GMP biosynthesis in Variibacter gotjawalensis

Class: Purine metabolism. Proteins placed by automatic annotation (unreviewed entries).

Sub-pathway: GMP from XMP (L-Gln route)
Step 1 of 1: GMP synthase (glutamine-hydrolyzing) (EC 6.3.5.2). Genes: guaA (GJW-30_1_03338, A0A0S3PY31)
  XMP + L-glutamine + ATP + H2O = GMP + L-glutamate + AMP + diphosphate + 2 H(+) [RHEA:11680]
